Glutathione biosynthesis in Trichoderma simmonsii

Class: Sulfur metabolism. Proteins placed by automatic annotation (unreviewed entries).

Sub-pathway: glutathione from L-cysteine and L-glutamate
Step 1 of 2: glutamate--cysteine ligase (EC 6.3.2.2). Genes: H0G86_006239 (A0A8G0PFX8)
  L-cysteine + L-glutamate + ATP = gamma-L-glutamyl-L-cysteine + ADP + phosphate + H(+) [RHEA:13285]
Step 2 of 2: glutathione synthase (EC 6.3.2.3). Genes: H0G86_006108 (A0A8G0LDX6)
  gamma-L-glutamyl-L-cysteine + glycine + ATP = glutathione + ADP + phosphate + H(+) [RHEA:13557]

Not placed at a step:
Other members. Genes: H0G86_006273 (A0A8G0LFU9)
